Carbohydrate-active enzymes of one genome, by CAZy family (locus or protein name [GenBank protein]).
Glycoside Hydrolases (GH) in 187 proteins; GlycosylTransferases (GT) in 64 proteins; Polysaccharide Lyases (PL) in 22 proteins; Carbohydrate Esterases (CE) in 19 proteins; Carbohydrate-Binding Modules (CBM) in 27 proteins

GH1
  G7074_05265 [QIL38743.1]
GH2
  G7074_14115 [QIL40294.1]
  G7074_23165 [QIL41909.1]
  G7074_25500 [QIL42317.1]
  G7074_23255 [QIL41926.1]
  G7074_21415 [QIL41596.1]
  G7074_21880 [QIL41683.1]
  G7074_25505 [QIL42318.1]
  G7074_10350 [QIL39639.1]
  G7074_14545 [QIL40373.1]
  G7074_14110 [QIL40293.1]
  G7074_21445 [QIL41601.1]
  G7074_14910 [QIL40439.1]
  G7074_18695 [QIL41117.1]
  G7074_01380 [QIL38048.1]
  G7074_02630 [QIL38272.1]
  G7074_02540 [QIL38254.1]
GH2+CBM32
  G7074_21665 [QIL41642.1]
GH2+CBM57+CBM97
  G7074_23090 [QIL41897.1]
GH2+CBMnc
  G7074_21435 [QIL41599.1]
GH3
  G7074_07470 [QIL39136.1]
  G7074_04395 [QIL38586.1]
  G7074_04110 (BglX) [QIL38532.1]
  G7074_03075 [QIL38350.1]
  G7074_21425 (fragment) [QIL37809.1]
GH5
  G7074_14905 [QIL40438.1]
GH9+CEnc
  G7074_09665 [QIL39517.1]
GH10
  G7074_21420 [QIL41597.1]
GH13
  G7074_12700 [QIL42619.1]
  G7074_12715 [QIL42620.1]
  G7074_02875 [QIL38314.1]
GH15
  G7074_18810 [QIL41137.1]
GH16
  G7074_17275 [QIL40856.1]
  G7074_20570 [QIL41444.1]
  G7074_09610 [QIL39507.1]
  G7074_12545 [QIL40020.1]
  G7074_06695 [QIL38998.1]
GH16+CBM16
  G7074_03020 [QIL38340.1]
GH18
  G7074_21460 [QIL41604.1]
  G7074_06685 [QIL42555.1]
  G7074_25135 [QIL42252.1]
GH18+CE4+GT2
  G7074_11760 [QIL39880.1]
GH20
  G7074_24945 [QIL42219.1]
  G7074_26080 [QIL42424.1]
  G7074_21120 [QIL41543.1]
  G7074_17280 [QIL40857.1]
  G7074_16425 [QIL42659.1]
  G7074_01855 [QIL38129.1]
GH23
  G7074_13095 [QIL40114.1]
GH23+CBM50+CBM50
  G7074_07670 [QIL39171.1]
GH24
  G7074_02220 (fragment) [QIL42514.1]
GH25
  G7074_01715 [QIL38105.1]
GH27
  G7074_20345 [QIL42695.1]
  G7074_18700 [QIL42681.1]
GH28
  G7074_13635 [QIL40209.1]
  G7074_23080 [QIL41895.1]
  G7074_08510 [QIL39315.1]
  G7074_02535 [QIL38253.1]
GH29
  G7074_24940 [QIL42747.1]
  G7074_14760 [QIL40415.1]
  G7074_13185 [QIL40132.1]
  G7074_25100 [QIL42246.1]
  G7074_24950 [QIL42220.1]
  G7074_15455 [QIL40539.1]
  G7074_14475 [QIL40359.1]
  G7074_24700 [QIL42180.1]
  G7074_17285 [QIL40858.1]
  G7074_11925 [QIL39911.1]
  G7074_10340 [QIL39637.1]
  G7074_14535 [QIL40371.1]
  G7074_03090 [QIL38352.1]
  G7074_04400 [QIL38587.1]
  G7074_04380 [QIL38583.1]
  G7074_00445 [QIL37886.1]
  G7074_03050 [QIL38346.1]
  G7074_02405 [QIL38228.1]
  G7074_00420 [QIL37882.1]
GH30
  G7074_21465 [QIL41605.1]
  G7074_20245 [QIL41387.1]
GH31
  G7074_16610 [QIL40739.1]
  G7074_02615 [QIL38269.1]
GH31+CBM32
  G7074_20240 [QIL42693.1]
GH32
  G7074_07125 [QIL42561.1]
  G7074_00965 [QIL37978.1]
  G7074_00950 [QIL37975.1]
  G7074_00955 [QIL37976.1]
GH32+CBM38+GH32
  G7074_00960 (fragment) [QIL37977.1]
GH33
  G7074_23180 [QIL41912.1]
  G7074_01235 [QIL42502.1]
GH35
  G7074_24140 [QIL42085.1]
GH35+CBM32
  G7074_20435 [QIL41421.1]
GH36
  G7074_14590 [QIL40382.1]
  G7074_14540 [QIL40372.1]
  G7074_20165 [QIL41374.1]
  G7074_24990 [QIL42228.1]
  G7074_24995 [QIL42229.1]
GH39
  G7074_02545 [QIL38255.1]
GH43
  G7074_20520 [QIL41437.1]
  G7074_13585 [QIL40200.1]
  G7074_21145 [QIL41548.1]
  G7074_23150 [QIL42725.1]
  G7074_14895 [QIL42644.1]
  G7074_02675 [QIL38280.1]
  G7074_02680 [QIL38281.1]
  G7074_04105 [QIL38531.1]
GH43+CBM91
  G7074_08500 [QIL39313.1]
  G7074_21680 [QIL41645.1]
GH43+GH43
  G7074_20505 [QIL41434.1]
GH51
  G7074_13580 [QIL40199.1]
  G7074_02660 [QIL38277.1]
  G7074_02665 [QIL38278.1]
GH53
  G7074_01385 [QIL42504.1]
GH65
  G7074_12710 [QIL40045.1]
GH73+CBM50
  G7074_09160 [QIL39427.1]
GH78
  G7074_23245 [QIL41925.1]
  G7074_16710 [QIL40758.1]
  G7074_23210 [QIL41918.1]
  G7074_23170 [QIL41910.1]
GH88
  G7074_03115 [QIL42518.1]
  G7074_00440 [QIL42493.1]
  G7074_13920 [QIL40260.1]
  G7074_08975 [QIL39396.1]
  G7074_19450 [QIL41249.1]
  G7074_21455 [QIL41603.1]
GH89
  G7074_14595 [QIL40383.1]
  G7074_15000 [QIL40455.1]
  G7074_13640 [QIL40210.1]
  G7074_15190 [QIL40488.1]
GH92
  G7074_15975 [QIL42653.1]
  G7074_13630 [QIL42631.1]
  G7074_24665 [QIL42741.1]
  G7074_15345 [QIL40518.1]
  G7074_21710 [QIL41651.1]
  G7074_22930 [QIL41867.1]
  G7074_15570 [QIL40561.1]
  G7074_10345 [QIL39638.1]
  G7074_14550 [QIL40374.1]
  G7074_14315 [QIL40331.1]
  G7074_23230 [QIL41922.1]
  G7074_05100 [QIL38715.1]
GH95
  G7074_16350 (fragment) [QIL40698.1]
  G7074_21675 [QIL41644.1]
  G7074_23085 [QIL41896.1]
  G7074_15495 (fragment) [QIL40547.1]
  G7074_16355 (fragment) [QIL40699.1]
  G7074_22925 [QIL41866.1]
  G7074_15490 (fragment) [QIL40546.1]
  G7074_24130 [QIL42083.1]
  G7074_13725 [QIL40226.1]
GH97
  G7074_20020 [QIL41347.1]
  G7074_04525 [QIL38608.1]
  G7074_02670 [QIL38279.1]
GH105
  G7074_20510 [QIL41435.1]
  G7074_02320 [QIL38211.1]
  G7074_00410 [QIL37881.1]
  G7074_03035 [QIL38343.1]
  G7074_02625 [QIL38271.1]
GH106
  G7074_23295 [QIL41932.1]
  G7074_02605 [QIL38267.1]
GH109
  G7074_20440 [QIL41422.1]
GH110
  G7074_24135 [QIL42084.1]
GH115
  G7074_02620 [QIL38270.1]
GH116
  G7074_13700 [QIL40221.1]
GH120
  G7074_15450 [QIL40538.1]
GH123
  G7074_12575 [QIL40025.1]
  G7074_03025 [QIL38341.1]
GH125
  G7074_22905 [QIL41862.1]
GH127
  G7074_23300 [QIL41933.1]
GH130
  G7074_23975 [QIL42056.1]
GH138
  G7074_23070 [QIL41893.1]
GH139
  G7074_23310 [QIL41935.1]
GH140
  G7074_23145 [QIL41907.1]
GH141
  G7074_23195 [QIL41915.1]
  G7074_15410 [QIL40530.1]
GH142
  G7074_23075 [QIL41894.1]
GH143
  G7074_23155 [QIL41908.1]
GH144
  G7074_04100 [QIL38530.1]
  G7074_04095 [QIL38529.1]
GH146
  G7074_21130 [QIL41545.1]
GH154
  G7074_13925 [QIL40261.1]
  G7074_20515 [QIL41436.1]
  G7074_02315 [QIL38210.1]
GH171
  G7074_03280 [QIL38386.1]
GH177
  G7074_02860 [QIL38311.1]
GHnc
  G7074_05740 [QIL38828.1]
GT1
  G7074_10110 (fragment) [QIL39597.1]
  G7074_02720 [QIL38286.1]
  G7074_02715 [QIL38285.1]
GT2
  G7074_18390 [QIL41061.1]
  G7074_24245 [QIL42102.1]
  G7074_16200 [QIL40670.1]
  G7074_20900 [QIL41507.1]
  G7074_06765 [QIL39012.1]
  G7074_13570 [QIL40197.1]
  G7074_21060 [QIL41534.1]
  G7074_14010 [QIL40275.1]
  G7074_16125 [QIL40656.1]
  G7074_21050 [QIL41532.1]
  G7074_16180 [QIL40666.1]
  G7074_21065 [QIL41535.1]
  G7074_21020 [QIL41526.1]
  G7074_16230 [QIL40676.1]
  G7074_13390 [QIL40171.1]
  G7074_10905 [QIL39730.1]
  G7074_18395 [QIL41062.1]
  G7074_16190 [QIL40668.1]
  G7074_10865 [QIL39723.1]
  G7074_16300 [QIL40690.1]
  G7074_22585 [QIL41806.1]
  G7074_10880 [QIL39726.1]
  G7074_00495 (fragment) [QIL37894.1]
  G7074_02160 [QIL38183.1]
GT2+GT2
  G7074_02210 [QIL38191.1]
GT4
  G7074_13055 (BshA) [QIL40106.1]
  G7074_07935 [QIL39210.1]
  G7074_11900 [QIL39906.1]
  G7074_16165 [QIL40663.1]
  G7074_12075 [QIL39937.1]
  G7074_23970 [QIL42055.1]
  G7074_07895 [QIL39203.1]
  G7074_10870 (fragment) [QIL39724.1]
  G7074_16140 [QIL40659.1]
  G7074_07945 [QIL39212.1]
  G7074_22635 [QIL41816.1]
  G7074_17335 [QIL40868.1]
  G7074_22615 [QIL41812.1]
  G7074_16130 [QIL40657.1]
GT5
  G7074_18800 [QIL41135.1]
  G7074_10800 (fragment) [QIL39712.1]
GT14
  G7074_02205 [QIL38190.1]
GT19
  G7074_05145 (LpxB) [QIL38721.1]
GT20
  G7074_18815 [QIL41138.1]
GT30
  G7074_13425 [QIL42629.1]
GT32
  G7074_21075 [QIL41537.1]
  G7074_16240 [QIL40678.1]
GT51
  G7074_09320 [QIL39452.1]
  G7074_06845 [QIL39025.1]
  G7074_16870 (MtgA) [QIL40789.1]
  G7074_21335 (PbpC) [QIL41583.1]
GT119
  G7074_17030 (RodA) [QIL40815.1]
  G7074_16465 [QIL42662.1]
GT133
  G7074_07955 (fragment) [QIL39214.1]
GTnc
  G7074_17725 [QIL40941.1]
  G7074_21055 [QIL41533.1]
  G7074_16185 [QIL40667.1]
  G7074_19035 [QIL41175.1]
  G7074_01805 [QIL42510.1]
  G7074_16155 [QIL42656.1]
PL1
  G7074_23130 [QIL41904.1]
  G7074_22645 [QIL42719.1]
  G7074_23135 [QIL41905.1]
PL6
  G7074_00430 [QIL37884.1]
  G7074_00435 [QIL37885.1]
PL8
  G7074_13915 [QIL40259.1]
  G7074_14530 [QIL40370.1]
PL9
  G7074_15180 [QIL40486.1]
PL10
  G7074_08520 (PelA) [QIL39316.1]
PL11
  G7074_02645 [QIL42516.1]
  G7074_02650 [QIL38275.1]
PL12
  G7074_19445 [QIL41248.1]
  G7074_12505 (fragment) [QIL40013.1]
PL15
  G7074_19505 [QIL41258.1]
PL29
  G7074_00415 [QIL42492.1]
  G7074_03100 [QIL38354.1]
PL30
  G7074_03030 [QIL38342.1]
PL35
  G7074_24895 [QIL42746.1]
PL36
  G7074_14205 [QIL40310.1]
PL38
  G7074_21450 [QIL41602.1]
  G7074_00450 [QIL37887.1]
PL42
  neuraminidase [QIL41433.1]
CE4
  G7074_05235 [QIL38737.1]
CE8
  G7074_08505 [QIL39314.1]
  G7074_08780 [QIL39362.1]
CE9
  G7074_07590 (NagA) [QIL39157.1]
CE12
  G7074_08495 [QIL39312.1]
  G7074_08785 [QIL39363.1]
  G7074_02690 [QIL38282.1]
  G7074_02635 [QIL38273.1]
  G7074_02640 [QIL38274.1]
CE14
  G7074_03355 (Bshb1) [QIL38401.1]
CE19
  G7074_23185 [QIL41913.1]
CE20
  G7074_20605 [QIL41451.1]
  G7074_23305 [QIL41934.1]
  G7074_07165 [QIL39080.1]
  G7074_23160 [QIL42726.1]
  G7074_01230 [QIL38022.1]
  G7074_00480 [QIL37891.1]
CBM6
  G7074_00255 [QIL37856.1]
CBM13
  G7074_21840 [QIL41675.1]
  G7074_01520 [QIL38072.1]
CBM32
  G7074_22965 [QIL41873.1]
  G7074_12615 [QIL42617.1]
  G7074_07330 [QIL39112.1]
  G7074_22500 [QIL41790.1]
  G7074_02325 [QIL38212.1]
CBM32+CBM32+CBM96
  G7074_14735 [QIL40410.1]
CBM48+GH13
  G7074_12725 [QIL40047.1]
  G7074_16615 (GlgB) [QIL40740.1]
CBM50+CBM50+CBM50+CBM50+CBM50
  G7074_20780 [QIL41485.1]
CBM66
  G7074_20615 [QIL41453.1]
CBMnc
  G7074_21270 [QIL41571.1]

Together, these records describe Pedobacter sp. HDW13.